Protoheme biosynthesis in Niastella populi

Class: Porphyrin-containing compound metabolism. Proteins placed by automatic annotation (unreviewed entries).

Sub-pathway: protoheme from protoporphyrin-IX
Step 1 of 1: protoporphyrin ferrochelatase (EC 4.98.1.1); coproporphyrin ferrochelatase (EC 4.99.1.9). Genes: hemH (A4R26_03710, A0A1V9FJW6)
  heme b + 2 H(+) = protoporphyrin IX + Fe(2+) [RHEA:22584]
  Fe-coproporphyrin III + 2 H(+) = coproporphyrin III + Fe(2+) [RHEA:49572]
